L-cysteine biosynthesis in Thiocystis violascens DSM 198

Class: Amino-acid biosynthesis. Proteins placed by automatic annotation (unreviewed entries).

Sub-pathway: L-cysteine from L-serine
Step 2 of 2: cysteine synthase (EC 2.5.1.47). Genes: Thivi_1201 (I3Y8A7)
  O-acetyl-L-serine + hydrogen sulfide = L-cysteine + acetate [RHEA:14829]
